Complex: Predicted complex APOBEC3D-FUBP3-HELZ2-MRPL49 and others
Organism: Homo sapiens
Complex Portal accession: CPX-18686

Components:
- APOBEC3D (UniProt B2CML4)
- MRPL49 (Large ribosomal subunit protein mL49, UniProt Q13405)
- RBMS2 (RNA-binding motif, single-stranded-interacting protein 2, UniProt Q15434)
- RBM45 (RNA-binding protein 45, UniProt Q8IUH3)
- FUBP3 (Far upstream element-binding protein 3, UniProt Q96I24)
- STRBP (Spermatid perinuclear RNA-binding protein, UniProt Q96SI9)
- HELZ2 (3'-5' exoribonuclease HELZ2, UniProt Q9BYK8)

hu.MAP: huMAP3_03852.1
Evidence: machine learning method evidence used in automatic assertion (ECO:0008004)